L-methionine biosynthesis via de novo pathway in Saccharopolyspora rhizosphaerae

Class: Amino-acid biosynthesis. Proteins placed by automatic annotation (unreviewed entries).

Sub-pathway: L-homoserine from L-aspartate
Step 1 of 3: aspartate kinase (EC 2.7.2.4). Genes: EIL87_17630 (A0A426JPG6)
  L-aspartate + ATP = 4-phospho-L-aspartate + ADP [RHEA:23776]
Step 2 of 3: aspartate-semialdehyde dehydrogenase (EC 1.2.1.11). Genes: asd (EIL87_17625, A0A3R8P2N4)
  L-aspartate 4-semialdehyde + phosphate + NADP(+) = 4-phospho-L-aspartate + NADPH + H(+) [RHEA:24284]
Step 3 of 3: homoserine dehydrogenase (EC 1.1.1.3). Genes: EIL87_23350 (A0A426JHG7)
  L-homoserine + NAD(+) = L-aspartate 4-semialdehyde + NADH + H(+) [RHEA:15757]
  L-homoserine + NADP(+) = L-aspartate 4-semialdehyde + NADPH + H(+) [RHEA:15761]
Step 3 of 3: homoserine dehydrogenase (EC 1.1.1.3). Genes: EIL87_07400 (A0A426JY59)
  L-homoserine + NADP(+) = L-aspartate 4-semialdehyde + NADPH + H(+) [RHEA:15761]

Sub-pathway: L-methionine from L-homocysteine (MetE route)
Step 1 of 1: 5-methyltetrahydropteroyltriglutamate--homocysteine S-methyltransferase (EC 2.1.1.14). Genes: metE (EIL87_21285, A0A3R8P161)
  5-methyltetrahydropteroyltri-L-glutamate + L-homocysteine = tetrahydropteroyltri-L-glutamate + L-methionine [RHEA:21196]

Sub-pathway: L-methionine from L-homocysteine (MetH route)
Step 1 of 1: methionine synthase (EC 2.1.1.13). Genes: metH (EIL87_02405, A0A426K3F8)
  (6S)-5-methyl-5,6,7,8-tetrahydrofolate + L-homocysteine = (6S)-5,6,7,8-tetrahydrofolate + L-methionine [RHEA:11172]
